3-deoxy-D-manno-octulosonate biosynthesis in Zhongshania antarctica

Class: Carbohydrate biosynthesis. Proteins placed by automatic annotation (unreviewed entries).

Sub-pathway: 3-deoxy-D-manno-octulosonate from D-ribulose 5-phosphate
Step 2 of 3: 3-deoxy-8-phosphooctulonate synthase (EC 2.5.1.55). Genes: kdsA (HNQ57_001589, A0A840R4G6)
  D-arabinose 5-phosphate + phosphoenolpyruvate + H2O = 3-deoxy-alpha-D-manno-2-octulosonate-8-phosphate + phosphate [RHEA:14053]
